Glyoxylate cycle in Marinobacter antarcticus

Class: Carbohydrate metabolism. Proteins placed by automatic annotation (unreviewed entries).

Sub-pathway: (S)-malate from isocitrate
Step 2 of 2: malate synthase (EC 2.3.3.9). Genes: glcB (SAMN05216369_1951, A0A1M6SB56)
  glyoxylate + acetyl-CoA + H2O = (S)-malate + CoA + H(+) [RHEA:18181]
